One subsystem of EMBL GEMs Maribacter antarcticus DSM 21422, a genome-scale metabolic model of Maribacter antarcticus DSM 21422: 106 reactions and 90 genes.
The model file names no subsystems; reactions are grouped by the subsystem or pathway that their identifiers have in BiGG, VMH, KEGG or MetaCyc, so a group may be only a fragment of its pathway.

1. 4-aminobenzoate synthase, EC 4.1.3.38
   4-amino-4-deoxychorismate → 4-Aminobenzoate + H+ + Pyruvate  (cytosol)
   Genes: WP_027075767.1 or WP_027075845.1

2. Dihydropteroate synthase, EC 2.5.1.15
   4-Aminobenzoate + 6-hydroxymethyl-dihydropterin pyrophosphate → Dihydropteroate + Diphosphate  (cytosol)
   Genes: WP_027078480.1

3. Dihydrofolate synthase, EC 6.3.2.17
   ATP + Dihydropteroate + L-Glutamate → ADP + 7,8-Dihydrofolate + H+ + Phosphate  (cytosol)
   Genes: WP_027077417.1

4. Dihydrofolate reductase, EC 1.5.1.3
   7,8-Dihydrofolate + H+ + NADPH ⇌ NADP+ + 5,6,7,8-Tetrahydrofolate  (cytosol)
   Genes: WP_027077400.1

5. 1-deoxy-D-xylulose 5-phosphate synthase, EC 2.2.1.7
   Glyceraldehyde 3-phosphate + H+ + Pyruvate → CO2 + 1-deoxy-D-xylulose 5-phosphate  (cytosol)
   Genes: WP_036195777.1

6. Pyridoxine 5'-phosphate synthase
   1-deoxy-D-xylulose 5-phosphate + NAD+ + O-Phospho-4-hydroxy-L-threonine → CO2 + H+ + 2 H2O + NADH + Pyridoxine 5'-phosphate + Phosphate  (cytosol)
   Genes: WP_027076466.1 or (WP_027076466.1 and WP_027078298.1)

7. Pyridoxine 5'-phosphate oxidase, EC 1.4.3.5
   O2 + Pyridoxine 5'-phosphate → Hydrogen peroxide + Pyridoxal 5'-phosphate  (cytosol)
   Genes: WP_027075405.1 or WP_027075437.1

8. D-alanine transaminase
   D-Alanine + Pyridoxal 5'-phosphate → Pyridoxamine 5'-phosphate + Pyruvate  (cytosol)
   Genes: WP_027076012.1

9. Hypothetical enyme, EC 3.1.3.74
   H2O + Pyridoxamine 5'-phosphate → Phosphate + Pyridoxamine  (cytosol)

10. Pyridoxamine 5'-phosphate oxidase, EC 1.4.3.5
   H2O + O2 + Pyridoxamine 5'-phosphate → Hydrogen peroxide + Ammonium + Pyridoxal 5'-phosphate  (cytosol)
   Genes: WP_027075405.1 or WP_027075437.1

11. Alanine transaminase
   L-Alanine + Pyridoxal 5'-phosphate → Pyridoxamine 5'-phosphate + Pyruvate  (cytosol)
   Genes: WP_027076012.1

12. Pyridoxal 5-phosphate phosphatase, EC 3.1.3.74
   H2O + Pyridoxal 5'-phosphate → Phosphate + Pyridoxal  (cytosol)
   Genes: WP_027077930.1

13. Pyridoxal kinase, EC 2.7.1.35
   ATP + Pyridoxal → ADP + H+ + Pyridoxal 5'-phosphate  (cytosol)

14. Pyridoxine 5-phosphate phosphatase, EC 3.1.3.74
   H2O + Pyridoxine 5'-phosphate → Phosphate + Pyridoxine  (cytosol)
   Genes: WP_027077930.1

15. Aspartate 1-decarboxylase, EC 4.1.1.15
   L-Aspartate + H+ → Beta-Alanine + CO2  (cytosol)
   Genes: WP_027075691.1 or WP_027076819.1

16. Pantothenate synthase, EC 6.3.2.1
   Beta-Alanine + ATP + (R)-Pantoate → AMP + H+ + (R)-Pantothenate + Diphosphate  (cytosol)
   Genes: WP_027076820.1

17. Pantothenate kinase, EC 2.7.1.33
   ATP + (R)-Pantothenate → D-4'-Phosphopantothenate + ADP + H+  (cytosol)
   Genes: WP_027077045.1 or WP_027077860.1

18. Phosphopantothenate-cysteine ligase, EC 6.3.2.5
   D-4'-Phosphopantothenate + CTP + L-Cysteine → N-((R)-4-Phosphopantothenoyl)-L-cysteine + CMP + H+ + Diphosphate  (cytosol)
   Genes: WP_027075790.1

19. Phosphopantothenoylcysteine decarboxylase, EC 4.1.1.36
   N-((R)-4-Phosphopantothenoyl)-L-cysteine + H+ → CO2 + Pantetheine 4'-phosphate  (cytosol)
   Genes: WP_027075790.1

20. Pantetheine-phosphate adenylyltransferase, EC 2.7.7.3
   ATP + H+ + Pantetheine 4'-phosphate → Dephospho-CoA + Diphosphate  (cytosol)
   Genes: WP_027077748.1

21. Dephospho-CoA kinase, EC 2.7.1.24
   ATP + Dephospho-CoA → ADP + CoA + H+  (cytosol)
   Genes: WP_027075796.1

22. L-aspartate oxidase, EC 1.4.3.16
   L-Aspartate + O2 → H+ + Hydrogen peroxide + Iminoaspartate  (cytosol)

23. Quinolinate synthase, EC 2.5.1.72
   Dihydroxyacetone phosphate + Iminoaspartate → 2 H2O + Phosphate + Quinolinate  (cytosol)

24. Nicotinate-nucleotide diphosphorylase (carboxylating), EC 2.4.2.19
   2 H+ + 5-Phospho-alpha-D-ribose 1-diphosphate + Quinolinate → CO2 + Nicotinate D-ribonucleotide + Diphosphate  (cytosol)
   Genes: WP_027075743.1

25. Biotin synthase (ala-L producing)
   L-Cysteine + Dethiobiotin → L-Alanine + Biotin + 2 H+  (cytosol)
   Genes: WP_027076840.1

26. Biotin synthase, EC 2.8.1.6
   Dethiobiotin + 2 Sulfur ⇌ Biotin + Hydrogen sulfide  (cytosol)

27. Biotin synthase, EC 2.8.1.6
   S-Adenosyl-L-methionine + Dethiobiotin + Sulfur → Biotin + 5'-Deoxyadenosine + H+ + L-Methionine  (cytosol)
   Genes: WP_027076840.1

28. 5'-deoxyadenosine nuclosidase
   5'-Deoxyadenosine + H2O → 5'-deoxyribose + Adenine  (cytosol)

29. 3,4-Dihydroxy-2-butanone-4-phosphate synthase, EC 4.1.99.12
   D-Ribulose 5-phosphate → 3,4-dihydroxy-2-butanone 4-phosphate + Formate + H+  (cytosol)
   Genes: WP_027075607.1

30. Riboflavin synthase, EC 2.5.1.78
   4-(1-D-Ribitylamino)-5-aminouracil + 3,4-dihydroxy-2-butanone 4-phosphate → 6,7-Dimethyl-8-(1-D-ribityl)lumazine + 2 H2O + Phosphate  (cytosol)
   Genes: WP_027077873.1 or (WP_027076467.1 and WP_027077873.1)

31. Riboflavin synthase, EC 2.5.1.9
   2 6,7-Dimethyl-8-(1-D-ribityl)lumazine → 4-(1-D-Ribitylamino)-5-aminouracil + Riboflavin  (cytosol)
   Genes: WP_027077873.1 or (WP_027076467.1 and WP_027077873.1)

32. Riboflavin kinase, EC 2.7.1.26
   ATP + Riboflavin → ADP + FMN + H+  (cytosol)
   Genes: WP_027077216.1

33. FMN adenylyltransferase, EC 2.7.7.2
   ATP + FMN + H+ → FAD + Diphosphate  (cytosol)
   Genes: WP_027077216.1

34. FMN reductase, EC 1.5.1.42
   FMN + H+ + NADH → Reduced FMN + NAD+  (cytosol)
   Genes: WP_027076260.1

35. Erythrose 4-phosphate dehydrogenase, EC 1.2.1.72
   D-Erythrose 4-phosphate + H2O + NAD+ ⇌ 4-Phospho-D-erythronate + 2 H+ + NADH  (cytosol)
   Genes: WP_027077543.1 or WP_027077721.1

36. Erythronate 4-phosphate (4per) dehydrogenase, EC 1.1.1.290
   4-Phospho-D-erythronate + NAD+ ⇌ H+ + NADH + 2-Oxo-3-hydroxy-4-phosphobutanoate  (cytosol)
   Genes: WP_027077208.1

37. O-Phospho-4-hydroxy-L-threonine:2-oxoglutarate aminotransferase, EC 2.6.1.52
   L-Glutamate + 2-Oxo-3-hydroxy-4-phosphobutanoate ⇌ 2-Oxoglutarate + O-Phospho-4-hydroxy-L-threonine  (cytosol)

38. 2-oxoglutarate decarboxylase, EC 4.1.1.71
   2-Oxoglutarate + H+ + Thiamine diphosphate → CO2 + Succinate semialdehyde-thiamin diphosphate anion  (cytosol)

39. 2-succinyl-6-hydroxy-2,4-cyclohexadiene 1-carboxylate synthase
   Isochorismate + Succinate semialdehyde-thiamin diphosphate anion → 2-Succinyl-6-hydroxy-2,4-cyclohexadiene-1-carboxylate + Pyruvate + Thiamine diphosphate  (cytosol)
   Genes: WP_027076161.1

40. O-succinylbenzoate-CoA synthase, EC 4.2.1.113
   2-Succinyl-6-hydroxy-2,4-cyclohexadiene-1-carboxylate → H2O + O-Succinylbenzoate  (cytosol)
   Genes: WP_027078433.1

41. O-succinylbenzoate-CoA ligase, EC 6.2.1.26
   ATP + CoA + O-Succinylbenzoate → AMP + Diphosphate + O-Succinylbenzoyl-CoA  (cytosol)
   Genes: WP_027076171.1

42. Naphthoate synthase, EC 4.1.3.36
   O-Succinylbenzoyl-CoA → CoA + 1,4-Dihydroxy-2-naphthoate  (cytosol)
   Genes: WP_027075812.1

43. 1,4-dihydroxy-2-naphthoate octaprenyltransferase
   1,4-Dihydroxy-2-naphthoate + All-trans-Octaprenyl diphosphate → 2-Demethylmenaquinone 8 + CO2 + H+ + Diphosphate  (cytosol)
   Genes: WP_027076165.1

44. 1,4-dihydroxy-2-naphthoate octaprenyltransferase, EC 2.5.1.74
   1,4-Dihydroxy-2-naphthoate + H+ + All-trans-Octaprenyl diphosphate → 2-Demethylmenaquinol 8 + CO2 + Diphosphate  (cytosol)
   Genes: WP_027076165.1

45. S-adenosylmethione:2-demthylmenaquinole methyltransferase (menaquinone 8), EC 2.1.1.163
   2-Demethylmenaquinol 8 + S-Adenosyl-L-methionine → S-Adenosyl-L-homocysteine + H+ + Menaquinol 8  (cytosol)
   Genes: WP_027078929.1 or WP_027078948.1

46. 4-Hydroxy-L-threonine synthase, EC 4.2.3.1
   H2O + O-Phospho-4-hydroxy-L-threonine → 4-Hydroxy-L-threonine + Phosphate  (cytosol)
   Genes: WP_027075434.1 or WP_027076092.1

47. 4-Hydroxy-L-threonine kinase, EC 2.7.1
   4-Hydroxy-L-threonine + ATP → ADP + H+ + O-Phospho-4-hydroxy-L-threonine  (cytosol)

48. GDP diphosphokinase, EC 2.7.6.5
   ATP + GDP → AMP + H+ + Guanosine 3',5'-bis(diphosphate)  (cytosol)
   Genes: WP_027077600.1

49. Guanosine-3',5'-bis(diphosphate) 3'-diphosphatase, EC 3.1.7.2
   H2O + Guanosine 3',5'-bis(diphosphate) → GDP + Diphosphate  (cytosol)
   Genes: WP_027078642.1

50. Glutathione oxidoreductase, EC 1.8.1.7
   Oxidized glutathione + H+ + NADPH ⇌ 2 Reduced glutathione + NADP+  (cytosol)

51. Formaldehyde glutathione ligase (spontaneous), EC 4.4.1.22
   Formaldehyde + Reduced glutathione ⇌ Hydroxymethylglutathione  (cytosol)
   Genes: none (spontaneous)

52. Formaldehyde dehydrogenase, EC 1.1.1, 1.1.1.284
   Hydroxymethylglutathione + NAD+ ⇌ S-Formylglutathione + H+ + NADH  (cytosol)
   Genes: WP_027077110.1

53. S-Formylglutathione hydralase, EC 3.1.2.12
   S-Formylglutathione + H2O → Formate + Reduced glutathione + H+  (cytosol)
   Genes: WP_084273337.1

54. Glutathione hydralase (periplasmic), EC 3.4.19, 3.4.19.13
   Reduced glutathione + H2O → Cys-Gly + L-Glutamate  (periplasm)
   Genes: WP_036195083.1

55. GTP cyclohydrolase I, EC 3.5.4.16
   GTP + H2O → 2-Amino-4-hydroxy-6-(erythro-1,2,3-trihydroxypropyl)dihydropteridine triphosphate + Formate + H+  (cytosol)
   Genes: WP_027075888.1 or WP_027077116.1

56. Dihydroneopterin triphosphate pyrophosphatase, EC 3.6.1.67
   2-Amino-4-hydroxy-6-(erythro-1,2,3-trihydroxypropyl)dihydropteridine triphosphate + H2O → Dihydroneopterin monophosphate + H+ + Diphosphate  (cytosol)
   Genes: WP_027077742.1 or WP_036196415.1

57. Dihydroneopterin monophosphate dephosphorylase, EC 3.6.1.-
   Dihydroneopterin monophosphate + H2O → Dihydroneopterin + Phosphate  (cytosol)
   Genes: WP_027077742.1 or WP_036196415.1

58. Dihydroneopterin aldolase reversible, EC 4.1.2.25
   Dihydroneopterin ⇌ 6-hydroxymethyl dihydropterin + Glycolaldehyde  (cytosol)
   Genes: WP_027075511.1 or WP_027076533.1

59. 6-hydroxymethyl-dihydropterin pyrophosphokinase, EC 2.7.6.3
   6-hydroxymethyl dihydropterin + ATP → 6-hydroxymethyl-dihydropterin pyrophosphate + AMP + H+  (cytosol)

60. GTP cyclohydrolase II (25drapp), EC 3.5.4.25
   GTP + 3 H2O → 2,5-Diamino-6-(ribosylamino)-4-(3H)-pyrimidinone 5'-phosphate + Formate + 2 H+ + Diphosphate  (cytosol)
   Genes: WP_027075607.1

61. Diaminohydroxyphosphoribosylaminopryrimidine deaminase (25drapp), EC 3.5.4.26
   2,5-Diamino-6-(ribosylamino)-4-(3H)-pyrimidinone 5'-phosphate + H+ + H2O → 5-Amino-6-(5'-phosphoribosylamino)uracil + Ammonium  (cytosol)
   Genes: WP_027075776.1

62. 5-amino-6-(5-phosphoribosylamino)uracil reductase, EC 1.1.1.193
   5-Amino-6-(5'-phosphoribosylamino)uracil + H+ + NADPH → 5-Amino-6-(5'-phosphoribitylamino)uracil + NADP+  (cytosol)
   Genes: WP_027075776.1

63. Pyrimidine phosphatase, EC 3.1.3.-
   5-Amino-6-(5'-phosphoribitylamino)uracil + H2O → 4-(1-D-Ribitylamino)-5-aminouracil + Phosphate  (cytosol)

64. GTP diphosphokinase, EC 2.7.6.5
   ATP + GTP → AMP + Guanosine 3'-diphosphate 5'-triphosphate + H+  (cytosol)
   Genes: WP_027077600.1

65. Guanosine 3'-diphosphate 5'-triphosphate 3'-diphosphatase, EC 3.1.7.2
   Guanosine 3'-diphosphate 5'-triphosphate + H2O → GTP + Diphosphate  (cytosol)
   Genes: WP_027078642.1

66. Hydroxyethylthiazole kinase, EC 2.7.1.50
   4-Methyl-5-(2-hydroxyethyl)-thiazole + ATP → 4-Methyl-5-(2-phosphoethyl)-thiazole + ADP + H+  (cytosol)
   Genes: WP_027076362.1

67. Thiamine-phosphate diphosphorylase, EC 2.5.1.3
   2-Methyl-4-amino-5-hydroxymethylpyrimidine diphosphate + 4-Methyl-5-(2-phosphoethyl)-thiazole + H+ → Diphosphate + Thiamin monophosphate  (cytosol)
   Genes: WP_027076359.1 or WP_027076361.1

68. Thiamine-phosphate kinase, EC 2.7.4.16
   ATP + Thiamin monophosphate → ADP + Thiamine diphosphate  (cytosol)
   Genes: WP_027076632.1

69. Hydroxymethylpyrimidine kinase (ATP), EC 2.7.1.49
   4-Amino-5-hydroxymethyl-2-methylpyrimidine + ATP → 4-Amino-2-methyl-5-phosphomethylpyrimidine + ADP + H+  (cytosol)
   Genes: WP_027076359.1

70. Phosphomethylpyrimidine kinase, EC 2.7.4.7
   4-Amino-2-methyl-5-phosphomethylpyrimidine + ATP → 2-Methyl-4-amino-5-hydroxymethylpyrimidine diphosphate + ADP  (cytosol)
   Genes: WP_027076359.1

71. Isochorismate synthase, EC 5.4.4.2
   Chorismate ⇌ Isochorismate  (cytosol)
   Genes: WP_027076160.1

72. Isopentenyl-diphosphate D-isomerase, EC 5.3.3.2
   Isopentenyl diphosphate ⇌ Dimethylallyl diphosphate  (cytosol)
   Genes: WP_027075753.1 or WP_027077923.1

73. Dimethylallyltranstransferase, EC 2.5.1.1
   Dimethylallyl diphosphate + Isopentenyl diphosphate → Geranyl diphosphate + Diphosphate  (cytosol)
   Genes: WP_027077263.1 or WP_027077339.1

74. Geranyltranstransferase, EC 2.5.1.10
   Geranyl diphosphate + Isopentenyl diphosphate → Farnesyl diphosphate + Diphosphate  (cytosol)
   Genes: WP_027077263.1 or WP_027077339.1

75. Heme O synthase, EC 2.5.1.-
   Farnesyl diphosphate + H2O + Protoheme → Heme O + Diphosphate  (cytosol)
   Genes: WP_027078226.1

76. Octaprenyl pyrophosphate synthase, EC 2.5.1.90
   Farnesyl diphosphate + 5 Isopentenyl diphosphate → All-trans-Octaprenyl diphosphate + 5 Diphosphate  (cytosol)
   Genes: WP_027077339.1

77. Undecaprenyl diphosphate synthase, EC 2.5.1, 2.5.1.31, 2.5.1.
   Farnesyl diphosphate + 8 Isopentenyl diphosphate → 8 Diphosphate + Undecaprenyl diphosphate  (cytosol)
   Genes: WP_027078302.1

78. Lipoyl(octanoyl) transferase
   H+ + Octanoyl-ACP (n-C8:0ACP) → Acyl carrier protein + Octanoate (protein bound)  (cytosol)
   Genes: WP_027077654.1

79. Lipoate synthase
   [4Fe-4S] iron-sulfur cluster + 2 S-Adenosyl-L-methionine + H+ + NAD+ + Octanoate (protein bound) → [2Fe-2S] iron-sulfur cluster + 2 5'-Deoxyadenosine + 2 Fe2+ + Lipoate (protein bound) + 2 L-Methionine + NADH  (cytosol)
   Genes: WP_027077722.1

80. Biotin synthase
   [2Fe-2S] iron-sulfur cluster + S-Adenosyl-L-methionine + Dethiobiotin → [2Fe-1S] desulfurated iron-sulfur cluster + Biotin + 5'-Deoxyadenosine + H+ + L-Methionine  (cytosol)
   Genes: WP_027076840.1

81. SUF [2Fe-2S] regeneration
   [2Fe-1S] desulfurated iron-sulfur cluster + ATP + H2O + SufBCD scaffold complex + SufSE with bound sulfur → ADP + 5 H+ + Phosphate + SufBCD with bound [2Fe-2S] cluster + SufSE sulfur acceptor complex  (cytosol)
   Genes: WP_027076637.1 and WP_027076639.1 and WP_027076640.1 and WP_027076643.1 and WP_027076644.1

82. SUF [2Fe-2S] Synthesis II
   ATP + FADH2 + 2 Fe2+ + H2O + SufBCD with bound [2Fe-2S] cluster + 2 SufSE with bound sulfur → ADP + FAD + 7 H+ + Phosphate + SufBCD with two bound [2Fe-2S] clusters + 2 SufSE sulfur acceptor complex  (cytosol)

83. SUF [4Fe-4S] Reduction
   FADH2 + 2 H+ + SufBCD with two bound [2Fe-2S] clusters → FAD + SufBCD with bound [4Fe-4S] cluster  (cytosol)
   Genes: WP_027076637.1 and WP_027076639.1 and WP_027076640.1

84. SUF [4Fe-4S] Transfer
   4 H+ + SufBCD with bound [4Fe-4S] cluster → [4Fe-4S] iron-sulfur cluster + SufBCD scaffold complex  (cytosol)

85. SUF Cysteine desulfuration
   L-Cysteine + SufSE sulfur acceptor complex → L-Alanine + SufSE with bound sulfur  (cytosol)
   Genes: (WP_027076643.1 and WP_027076644.1) or (WP_027076644.1 and WP_036194671.1)

86. Ferrochelatase, EC 4.99.1.1
   Fe2+ + Protoporphyrin → 2 H+ + Protoheme  (cytosol)
   Genes: WP_027077332.1

87. Sirohydrochlorin ferrochelatase, EC 4.99.1.4
   Fe2+ + Sirohydrochlorin → 3 H+ + Siroheme  (cytosol)
   Genes: WP_027077363.1

88. 3-methyl-2-oxobutanoate hydroxymethyltransferase, EC 2.1.2.11
   3-Methyl-2-oxobutanoate + H2O + 5,10-Methylenetetrahydrofolate → 2-Dehydropantoate + 5,6,7,8-Tetrahydrofolate  (cytosol)
   Genes: WP_027076032.1

89. 2-dehydropantoate 2-reductase, EC 1.1.1.169
   2-Dehydropantoate + H+ + NADPH → NADP+ + (R)-Pantoate  (cytosol)
   Genes: WP_027075643.1

90. NAD diphosphatase, EC 3.6.1.9
   H2O + NAD+ → AMP + 2 H+ + NMN  (cytosol)
   Genes: WP_027075780.1

91. Nicotinamide-nucleotide adenylyltransferase, EC 2.7.7.18
   ATP + H+ + NMN → NAD+ + Diphosphate  (cytosol)
   Genes: WP_027076868.1 or WP_027077287.1

92. NAD kinase, EC 2.7.1.23
   ATP + NAD+ → ADP + H+ + NADP+  (cytosol)
   Genes: WP_027078300.1

93. NAD synthase (nh3), EC 6.3.1.5
   ATP + Deamino-NAD+ + Ammonium → AMP + H+ + NAD+ + Diphosphate  (cytosol)
   Genes: WP_027078885.1

94. Ribosylnicotinamide kinase, EC 2.7.1.22
   ATP + N Ribosylnicotinamide C11H15N2O5 → ADP + H+ + NMN  (cytosol)
   Genes: WP_027076868.1

95. Coproporphyrinogen oxidase (O2 required), EC 1.3.3.3
   Coproporphyrinogen III + 2 H+ + O2 → 2 CO2 + 2 H2O + Protoporphyrinogen IX  (cytosol)
   Genes: WP_027076688.1 or WP_027078144.1

96. Protoporphyrinogen oxidase (aerobic), EC 1.3.3.4
   1.5 O2 + Protoporphyrinogen IX → 3 H2O + Protoporphyrin  (cytosol)
   Genes: WP_027075778.1 or WP_027077323.1

97. Oxygen Independent coproporphyrinogen-III oxidase, EC 1.3.99.22
   2 S-Adenosyl-L-methionine + Coproporphyrinogen III → 2 CO2 + 2 5'-Deoxyadenosine + 2 L-Methionine + Protoporphyrinogen IX  (cytosol)
   Genes: WP_027078115.1

98. Glutamate-1-semialdehyde aminotransferase, EC 5.4.3.8
   L-Glutamate 1-semialdehyde ⇌ 5-Amino-4-oxopentanoate  (cytosol)
   Genes: WP_027077672.1

99. Porphobilinogen synthase, EC 4.2.1.24
   2 5-Amino-4-oxopentanoate → H+ + 2 H2O + Porphobilinogen  (cytosol)
   Genes: WP_027076677.1

100. Hydroxymethylbilane synthase, EC 4.3.1.8
   H2O + 4 Porphobilinogen → Hydroxymethylbilane + 4 Ammonium  (cytosol)
   Genes: WP_027076693.1

101. Uroporphyrinogen-III synthase, EC 4.2.1.75
   Hydroxymethylbilane → H2O + Uroporphyrinogen III  (cytosol)
   Genes: WP_027077363.1

102. Uroporphyrinogen methyltransferase, EC 2.1.1.107
   2 S-Adenosyl-L-methionine + Uroporphyrinogen III → 2 S-Adenosyl-L-homocysteine + Dihydrosirohydrochlorin + H+  (cytosol)
   Genes: WP_027077363.1

103. Sirohydrochlorin dehydrogenase (NAD), EC 1.3.1.76
   Dihydrosirohydrochlorin + NAD+ → H+ + NADH + Sirohydrochlorin  (cytosol)
   Genes: WP_027077363.1

104. Uroporphyrinogen decarboxylase (uroporphyrinogen III), EC 4.1.1.37
   4 H+ + Uroporphyrinogen III → 4 CO2 + Coproporphyrinogen III  (cytosol)
   Genes: WP_027076692.1

105. Glutamyl-tRNA reductase, EC 1.2.1.70
   L-Glutamyl-tRNA(Glu) + H+ + NADPH → L-Glutamate 1-semialdehyde + NADP+ + TRNA (Glu)  (cytosol)
   Genes: WP_027076694.1

106. Glutamyl-tRNA synthetase, EC 6.1.1.24
   ATP + L-Glutamate + TRNA (Glu) → AMP + L-Glutamyl-tRNA(Glu) + Diphosphate  (cytosol)
   Genes: WP_027076524.1

Genes: WP_027075434.1, WP_027076092.1, WP_027075767.1, WP_027075845.1, WP_027076012.1, WP_027078929.1, WP_027078948.1, WP_027075776.1, WP_027075691.1, WP_027076819.1, WP_027076840.1, WP_027076688.1, WP_027078144.1, WP_027078115.1, WP_027075607.1, WP_027077400.1, WP_027077417.1, WP_027076165.1, WP_027075511.1, WP_027076533.1, WP_027078480.1, WP_027077263.1, WP_027077339.1, WP_027077742.1, WP_036196415.1, WP_027075796.1, WP_027075643.1, WP_036195777.1, WP_027077543.1, WP_027077721.1, WP_027077110.1, WP_027077332.1, WP_027077216.1, WP_027076260.1, WP_027077672.1, WP_027077600.1, WP_027078642.1, WP_027076694.1, WP_027076524.1, WP_036195083.1, WP_027075888.1, WP_027077116.1, WP_027078226.1, WP_027076362.1, WP_027076693.1, WP_027076359.1, WP_027076160.1, WP_027075753.1, WP_027077923.1, WP_027077654.1, WP_027077722.1, WP_027076032.1, WP_027075780.1, WP_027078300.1, WP_027078885.1, WP_027076868.1, WP_027077287.1, WP_027075743.1, WP_027075812.1, WP_027076820.1, WP_027075405.1, WP_027075437.1, WP_027076466.1, WP_027078298.1, WP_027077930.1, WP_027077208.1, WP_027077045.1, WP_027077860.1, WP_027076677.1, WP_027075790.1, WP_027075778.1, WP_027077323.1, WP_027077748.1, WP_027077873.1, WP_027076467.1, WP_027076637.1, WP_027076639.1, WP_027076640.1, WP_027076643.1, WP_027076644.1, WP_036194671.1, WP_084273337.1, WP_027076161.1, WP_027077363.1, WP_027076171.1, WP_027078433.1, WP_027076632.1, WP_027076361.1, WP_027078302.1, WP_027076692.1

Subsystem: Cofactor and Prosthetic Group Biosynthesis